Lipoprotein biosynthesis (diacylglyceryl transfer) in Mycoplasma testudineum

Class: Protein modification. Proteins placed by automatic annotation (unreviewed entries).

Member: phosphatidylglycerol--prolipoprotein diacylglyceryl transferase (EC 2.5.1.145). Genes: lgt (EI74_0721, A0A4R6IB76)
  L-cysteinyl-[prolipoprotein] + a 1,2-diacyl-sn-glycero-3-phospho-(1'-sn-glycerol) = an S-1,2-diacyl-sn-glyceryl-L-cysteinyl-[prolipoprotein] + sn-glycerol 1-phosphate + H(+) [RHEA:56712]
